A KEGG organism pathway
Organism: Streptomyces calvus (Prokaryotes > Bacteria > Actinomycetota > Streptomyces)
Projected from a reference pathway through KEGG orthologs, so not all of it need apply to this organism.

Reactions
- L-Glutamate => L-Glutamyl 5-phosphate. ATP + L-Glutamate <=> ADP + L-Glutamyl 5-phosphate (R00239, EC 2.7.2.11). Catalysed by glutamate 5-kinase: CD934_22370.
- L-Glutamyl 5-phosphate => L-Glutamate 5-semialdehyde. L-Glutamate 5-semialdehyde + Orthophosphate + NADP+ <=> L-Glutamyl 5-phosphate + NADPH + H+ (R03313, EC 1.2.1.41). Catalysed by glutamate-5-semialdehyde dehydrogenase: CD934_22380.

Name of this pathway: Carbapenem biosynthesis - Streptomyces calvus
KEGG pathway sast00332
Class: Metabolism > Biosynthesis of other secondary metabolites
